# Autophagy - animal - Rhinopithecus roxellana (golden snub-nosed monkey)
KEGG pathway rro04140
Organism: Rhinopithecus roxellana (golden snub-nosed monkey) (Eukaryotes > Animals > Mammals > Primates)
Derived from the reference map by orthology, which does not show that the pathway is active here.
Class: Cellular Processes > Transport and catabolism

Autophagy (or macroautophagy) is a cellular catabolic pathway involving in protein degradation, organelle turnover, and non-selective breakdown of cytoplasmic components, which is evolutionarily conserved among eukaryotes and exquisitely regulated. This progress initiates with production of the autophagosome, a double-membrane intracellular structure of reticular origin that engulfs cytoplasmic contents and ultimately fuses with lysosomes for cargo degradation. Autophagy is regulated in response to extra- or intracellular stress and signals such as starvation, growth factor deprivation and ER stress. Constitutive level of autophagy plays an important role in cellular homeostasis and maintains quality control of essential cellular components.

## Interactions and regulation (reference wiring, genes placed by orthology)
* Key: -> activation, -| inhibition, => induced expression, =| repressed expression, --- binding, -+- dissociation, ..> indirect effect, -/- lost interaction, ... state change.
* the complex of IGF1R + INS -> IRS1/IRS2/IRS4
* the complex of IGF1R + INS -> HRAS group (HRAS, KRAS, NRAS, MRAS, RRAS, RRAS2) (indirect effect)
* IRS1/IRS2/IRS4 -> PIK3CD group (PIK3CD, PIK3CB, PIK3CA, PIK3R3, PIK3R1, PIK3R2)
* PIK3CD group -> Phosphatidylinositol-3,4,5-trisphosphate (phosphorylation)
* Phosphatidylinositol-3,4,5-trisphosphate -> PDPK1/104661825 [PDPK1]
* PDPK1/104661825 [PDPK1] -> AKT3 group (AKT3, AKT1, AKT2, 115893905 [AKT]) (phosphorylation)
* AKT3 group -| the complex of TSC2 + TSC1 (phosphorylation)
* the complex of TSC2 + TSC1 -| RHEB
* RHEB -> the complex of RPTOR + DEPTOR + MTOR + AKT1S1 + MLST8
* the complex of RPTOR + DEPTOR + MTOR + AKT1S1 + MLST8 -> IGBP1/104658843 [IGBP1]/115893258 [IGBP1]; RPS6KB1/RPS6KB2
* the complex of RPTOR + DEPTOR + MTOR + AKT1S1 + MLST8 -| ULK1/ULK2; ATG13 (phosphorylation)
* RPS6KB1/RPS6KB2 -| IRS1/IRS2/IRS4 (indirect effect)
* IGBP1/104658843 [IGBP1]/115893258 [IGBP1] -> PPP2CA/PPP2CB
* PPP2CA/PPP2CB -| ULK1/ULK2 (dephosphorylation)
* ULK1/ULK2 -> ATG2B/ATG2A; RB1CC1; ATG13; BECN2/BECN1; AMBRA1; SMCR8 (phosphorylation)
* ULK1/ULK2 -> ATG14
* ULK1/ULK2 --- ATG101
* ATG13 -> ATG9A/ATG9B; ATG14; VMP1
* ATG13 --- RB1CC1; ATG101
* RB1CC1 -> ATG16L1/ATG16L2
* VMP1 -> BECN2/BECN1
* BECN2/BECN1 -> NRBF2/115898785 [NRBF2]; PIK3C3
* NRBF2/115898785 [NRBF2] -> PIK3C3
* PIK3C3 -> 1-Phosphatidyl-D-myo-inositol (phosphorylation)
* ATG14 -> NRBF2/115898785 [NRBF2]
* ATG14 --- BECN2/BECN1
* ATG2B/ATG2A --- WIPI1 group (WIPI1, WIPI2, WDR45B, WDR45)
* WIPI1 group -> ATG16L1/ATG16L2
* AMBRA1 -> BECN2/BECN1 (phosphorylation)
* AMBRA1 -> TRAF6
* TRAF6 -> ULK1/ULK2 (ubiquitination)
* HRAS group -> PDPK1/104661825 [PDPK1] (indirect effect)
* HRAS group -> RAF1
* RAF1 -> MAP2K1/MAP2K2 (phosphorylation)
* MAP2K1/MAP2K2 -> MAPK1/MAPK3 (phosphorylation)
* MAPK1/MAPK3 -> the complex of TSC2 + TSC1 (phosphorylation)
* PTEN -| Phosphatidylinositol-3,4,5-trisphosphate (dephosphorylation)
* DEPTOR -| MTOR
* the complex of TBK1 + TANK -> SMCR8 (phosphorylation)
* the complex of C9orf72 + WDR41 + SMCR8 -> RAB8A/RAB39B
* RAB8A/RAB39B --- GDP
* RAB8A/RAB39B --- GTP
* RAB8A/RAB39B -> SQSTM1
* RAB1A -> C9orf72
* C9orf72 --- ULK1/ULK2; ATG13; RB1CC1
* HIF1A -> DDIT4; BNIP3 (indirect effect)
* BNIP3 -| RHEB; the complex of BCL2 + BCL2L1
* the complex of BCL2 + BCL2L1 -| BECN2/BECN1
* DDIT4 -> the complex of TSC2 + TSC1
* PRKCD -> MAPK10/MAPK9/MAPK8
* MAPK10/MAPK9/MAPK8 -| the complex of BCL2 + BCL2L1 (phosphorylation)
* the complex of RRAGA/104656747 [RRAGA_B] + RRAGC/RRAGD -> the complex of RPTOR + DEPTOR + MTOR + AKT1S1 + MLST8
* MLST8 --- MTOR
* CAMKK2 -> PRKAA2/PRKAA1 (phosphorylation)
* PRKAA2/PRKAA1 -> the complex of TSC2 + TSC1 (phosphorylation)
* PRKAA2/PRKAA1 -| RPTOR (phosphorylation)
* RPTOR --- MTOR
* MAP3K7 -> PRKAA2/PRKAA1 (phosphorylation)
* PRKACG/PRKACB/104661051 [PKA] -| PRKAA2/PRKAA1; ULK1/ULK2; ATG13; GABARAPL1 group (GABARAPL1, GABARAP, GABARAPL2, MAP1LC3B, MAP1LC3C, MAP1LC3A, 104669306 [GABARAP], 104679279 [GABARAP], 104682176 [GABARAP], 104665626 [MAP1LC]) (phosphorylation)
* PRKACG/PRKACB/104661051 [PKA] -> AKT1S1 (phosphorylation)
* AKT1S1 -| MTOR; RPTOR
* ITPR1 -| BECN2/BECN1
* TP53INP2 -> VMP1; GABARAPL1 group
* STX17 -> ATG14
* SUPT20H/104654149 [SUPT20H]/115898626 [SUPT20H] -> ATG9A/ATG9B
* SH3GLB1 -> UVRAG; ATG9A/ATG9B
* UVRAG -| ATG14 (indirect effect)
* UVRAG -> RUBCN; BECN2/BECN1
* RUBCN -| PIK3C3 (indirect effect)
* PRAP1 -> STK11 (indirect effect)
* STK11 -> PRKAA2/PRKAA1 (phosphorylation)
* ERN1 -> MAPK10/MAPK9/MAPK8 (indirect effect)
* EIF2AK3 phosphorylates EIF2S1
* EIF2AK4 phosphorylates EIF2S1
* DAPK2/DAPK3/DAPK1 -> BECN2/BECN1 (phosphorylation)
* BAD -| the complex of BCL2 + BCL2L1
* HMGB1/104654245 [HMGB1] -> BECN2/BECN1
* PIK3R4 -> PIK3C3
* MTMR3/MTMR4 -| 1-Phosphatidyl-1D-myo-inositol 3-phosphate (dephosphorylation)
* 1-Phosphatidyl-1D-myo-inositol 3-phosphate -> WIPI1 group; ZFYVE1
* MTMR14 -| 1-Phosphatidyl-1D-myo-inositol 3-phosphate (dephosphorylation)
* ATG7 -> ATG12; GABARAPL1 group
* ATG12 --- ATG5
* ATG10 -> ATG12
* ATG16L1/ATG16L2 --- the complex of ATG5 + ATG12
* RAB33B -> ATG16L1/ATG16L2
* the complex of ATG12 + ATG5 + ATG16L1/ATG16L2 -> ATG3
* the complex of ATG12 + ATG5 + ATG16L1/ATG16L2 -> GABARAPL1 group (indirect effect)
* ATG3 -> GABARAPL1 group
* PRKCQ -> GABARAPL1 group (indirect effect)
* ATG4A group (ATG4A, ATG4C, ATG4D, ATG4B) -> GABARAPL1 group
* CFLAR -| ATG3
* Phosphatidylethanolamine --- GABARAPL1 group
* GABARAPL1 group --- SQSTM1 group (SQSTM1, NBR1, OPTN, CALCOCO2, TAX1BP1, WDFY3)
* SQSTM1 group --- UBA52 group (UBA52, RPS27A, UBB, UBC, 104657521 [RP-L40e], 115894892 [RP-L40e], 104673976 [RP-S27Ae], 115894201 [RP-S27Ae])
* STX17 --- SNAP29
* SNAP29 --- VAMP8
* YKT6 --- SNAP29
* SNAP29 --- STX7
* GABARAPL1 group --- EPG5; PLEKHM1; VPS11 group (VPS11, VPS16, VPS18, VPS33A, VPS39, VPS41, 104666890 [VPS18]); BIRC6; GORASP1/GORASP2
* EPG5 --- RAB7A/RAB7B
* GORASP1/GORASP2 --- LAMP2/LAMP1
* VPS11 group --- RAB7A/RAB7B
* PLEKHM1 --- RAB7A/RAB7B

## Genes
* ATG5 (104653504): autophagy protein 5 isoform X1 [K08339]
* ATG12 (104653575): LOW QUALITY PROTEIN: ubiquitin-like protein ATG12 [K08336]
* RRAGC (104653638): ras-related GTP-binding protein C [K16186]
* BCL2L1 (104653720): bcl-2-like protein 1 isoform X1 [K04570]
* WIPI1 (104654030): WD repeat domain phosphoinositide-interacting protein 1 isoform X1 [K17908]
* ATG16L1 (104654060): autophagy-related protein 16-1 isoform X4 [K17890]
* SH3GLB1 (104654090): endophilin-B1 [K11248]
* 104654149: transcription factor SPT20 homolog [K21245]
* AKT3 (104654186): RAC-gamma serine/threonine-protein kinase isoform X1 [K04456; EC 2.7.11.1]
* 104654245: high mobility group protein B1 [K10802]
* RAB33B (104654338): ras-related protein Rab-33B [K07920]
* MTOR (104654362): serine/threonine-protein kinase mTOR isoform X1 [K07203; EC 2.7.11.1]
* ATG2B (104654479): autophagy-related protein 2 homolog B isoform X1 [K17906]
* HRAS (104654600): GTPase HRas isoform X1 [K02833]
* RPTOR (104654941): regulatory-associated protein of mTOR [K07204]
* WDR45B (104654996): WD repeat domain phosphoinositide-interacting protein 3 [K22991]
* RAB7A (104655224): ras-related protein Rab-7a [K07897; EC 3.6.5.2]
* HIF1A (104655242): hypoxia-inducible factor 1-alpha isoform X2 [K08268]
* LAMP2 (104655317): lysosome-associated membrane glycoprotein 2 [K06528]
* NRBF2 (104655659): nuclear receptor-binding factor 2 isoform X1 [K21246]
* DAPK2 (104655916): death-associated protein kinase 2 isoform X1 [K08803; EC 2.7.11.1]
* MAP1LC3B (104656055): microtubule-associated proteins 1A/1B light chain 3B isoform X1 [K10435]
* IRS1 (104656078): insulin receptor substrate 1 [K16172]
* ZFYVE1 (104656183): zinc finger FYVE domain-containing protein 1 [K17603]
* RAB1A (104656192): ras-related protein Rab-1A [K07874]
* 104656747: Ras-related GTP-binding protein A/B [K16185]
* WDR41 (104656954): WD repeat-containing protein 41 isoform X1 [K23610]
* VPS11 (104657204): vacuolar protein sorting-associated protein 11 homolog isoform X1 [K20179]
* 104657521: ubiquitin-large subunit ribosomal protein L40e [K02927]
* MAP3K7 (104657888): mitogen-activated protein kinase kinase kinase 7 isoform X1 [K04427; EC 2.7.11.25]
* RRAGD (104657915): ras-related GTP-binding protein D [K16186]
* STX7 (104658006): syntaxin-7 [K08488]
* TRAF6 (104658364): LOW QUALITY PROTEIN: TNF receptor-associated factor 6 [K03175; EC 2.3.2.27]
* PIK3C3 (104658709): phosphatidylinositol 3-kinase catalytic subunit type 3 isoform X1 [K00914; EC 2.7.1.137]
* 104658843: immunoglobulin-binding protein 1-like [K17606]
* ATG4A (104658851): cysteine protease ATG4A isoform X1 [K08342; EC 3.4.22.-]
* 104659397: cathepsin L1-like [K01365; EC 3.4.22.15]
* MTMR3 (104659413): myotubularin-related protein 3 isoform X2 [K18082; EC 3.1.3.48, 3.1.3.64, 3.1.3.95]
* CALCOCO2 (104659644): calcium-binding and coiled-coil domain-containing protein 2 [K21348]
* EIF2AK4 (104659676): eIF-2-alpha kinase GCN2 isoform X1 [K16196; EC 2.7.11.1]
* BNIP3 (104659742): LOW QUALITY PROTEIN: BCL2/adenovirus E1B 19 kDa protein-interacting protein 3 [K15464]
* PPP2CA (104659809): serine/threonine-protein phosphatase 2A catalytic subunit alpha isoform [K04382; EC 3.1.3.16]
* LAMP1 (104659901): lysosome-associated membrane glycoprotein 1 [K06528]
* ATG9A (104660050): autophagy-related protein 9A [K17907]
* ATG3 (104660632): ubiquitin-like-conjugating enzyme ATG3 isoform X1 [K08343]
* RAB8A (104661005): ras-related protein Rab-8A [K07901]
* 104661051: LOW QUALITY PROTEIN: cAMP-dependent protein kinase catalytic subunit alpha [K04345; EC 2.7.11.11]
* RAB7B (104661725): ras-related protein Rab-7b [K07898]
* WDR45 (104661809): WD repeat domain phosphoinositide-interacting protein 4 isoform X1 [K22991]
* 104661825: LOW QUALITY PROTEIN: 3-phosphoinositide-dependent protein kinase 1 [K06276; EC 2.7.11.1]
* PRKACG (104662061): cAMP-dependent protein kinase catalytic subunit gamma isoform X1 [K04345; EC 2.7.11.11]
* PIK3R3 (104662124): phosphatidylinositol 3-kinase regulatory subunit gamma [K02649]
* MRAS (104662303): ras-related protein M-Ras isoform X1 [K07831]
* MAP2K1 (104662575): dual specificity mitogen-activated protein kinase kinase 1 [K04368; EC 2.7.12.2]
* ATG2A (104662842): autophagy-related protein 2 homolog A isoform X1 [K17906]
* VMP1 (104662928): vacuole membrane protein 1 isoform X1 [K21248]
* RPS6KB1 (104662932): ribosomal protein S6 kinase beta-1 isoform X1 [K04688; EC 2.7.11.1]
* PIK3CD (104663050): phosphatidylinositol 4,5-bisphosphate 3-kinase catalytic subunit delta isoform isoform X1 [K00922; EC 2.7.1.153]
* VPS41 (104663111): vacuolar protein sorting-associated protein 41 homolog [K20184]
* ULK2 (104663276): serine/threonine-protein kinase ULK2 isoform X1 [K08269; EC 2.7.11.1]
* ITPR1 (104664252): inositol 1,4,5-trisphosphate receptor type 1 isoform X1 [K04958]
* RRAGA (104664256): ras-related GTP-binding protein A [K16185]
* PRKAA2 (104664292): 5'-AMP-activated protein kinase catalytic subunit alpha-2 [K07198; EC 2.7.11.31]
* OPTN (104664454): LOW QUALITY PROTEIN: optineurin [K19946]
* RPS6KB2 (104664740): ribosomal protein S6 kinase beta-2 isoform X1 [K04688; EC 2.7.11.1]
* PRKCQ (104664850): protein kinase C theta type isoform X1 [K18052; EC 2.7.11.13]
* EIF2S1 (104665027): eukaryotic translation initiation factor 2 subunit 1 [K03237]
* PIK3CB (104665061): phosphatidylinositol 4,5-bisphosphate 3-kinase catalytic subunit beta isoform isoform X1 [K00922; EC 2.7.1.153]
* UVRAG (104665096): UV radiation resistance-associated gene protein isoform X1 [K21249]
* ATG16L2 (104665143): autophagy-related protein 16-2 isoform X1 [K20868]
* WIPI2 (104665223): WD repeat domain phosphoinositide-interacting protein 2 isoform X1 [K17908]
* VPS39 (104665265): vam6/Vps39-like protein [K20183]
* HMGB1 (104665311): high mobility group protein B1 [K10802]
* DAPK3 (104665431): death-associated protein kinase 3 [K08803; EC 2.7.11.1]
* MAP2K2 (104665487): dual specificity mitogen-activated protein kinase kinase 2 [K04369; EC 2.7.12.2]
* 104665626: microtubule-associated proteins 1A/1B light chain 3B [K10435]
* SMCR8 (104665857): guanine nucleotide exchange protein SMCR8 [K23611]
* TANK (104666030): TRAF family member-associated NF-kappa-B activator isoform X1 [K12650]
* CAMKK2 (104666273): calcium/calmodulin-dependent protein kinase kinase 2 isoform X1 [K07359; EC 2.7.11.17]
* VPS33A (104666298): vacuolar protein sorting-associated protein 33A isoform X2 [K20182]
* UBC (104666337): polyubiquitin-C [K08770]
* 104666890: vacuolar protein sorting-associated protein 18 [K20181]
* RB1CC1 (104666982): RB1-inducible coiled-coil protein 1 isoform X1 [K17589]
* MTMR14 (104667167): myotubularin-related protein 14 isoform X1 [K18086; EC 3.1.3.64, 3.1.3.95]
* RRAS (104667204): ras-related protein R-Ras isoform X1 [K07829]
* AKT1S1 (104667216): proline-rich AKT1 substrate 1 isoform X1 [K16184]
* MAPK10 (104668007): mitogen-activated protein kinase 10 isoform X1 [K04440; EC 2.7.11.24]
* ATG4C (104668061): cysteine protease ATG4C isoform X2 [K08342; EC 3.4.22.-]
* DEPTOR (104668161): DEP domain-containing mTOR-interacting protein [K20402]
* PPP2CB (104668221): serine/threonine-protein phosphatase 2A catalytic subunit beta isoform [K04382; EC 3.1.3.16]
* AMBRA1 (104668391): activating molecule in BECN1-regulated autophagy protein 1 isoform X2 [K17985]
* ATG13 (104668394): autophagy-related protein 13 isoform X1 [K08331]
* MTMR4 (104668437): myotubularin-related protein 4 isoform X1 [K18082; EC 3.1.3.48, 3.1.3.64, 3.1.3.95]
* GABARAPL1 (104668619): gamma-aminobutyric acid receptor-associated protein-like 1 [K08341]
* GORASP1 (104668737): Golgi reassembly-stacking protein 1 isoform X1 [K26797]
* NRAS (104669078): GTPase NRas [K07828]
* ATG14 (104669140): beclin 1-associated autophagy-related key regulator [K17889]
* 104669306: gamma-aminobutyric acid receptor-associated protein [K08341]
* BIRC6 (104669445): baculoviral IAP repeat-containing protein 6 isoform X8 [K10586; EC 2.3.2.23]
* TSC1 (104669743): hamartin isoform X2 [K07206]
* DDIT4 (104669941): DNA damage-inducible transcript 4 protein [K08270]
* KRAS (104670041): GTPase KRas isoform X1 [K07827]
* ATG4D (104670471): cysteine protease ATG4D isoform X1 [K08342; EC 3.4.22.-]
* PIK3CA (104670605): phosphatidylinositol 4,5-bisphosphate 3-kinase catalytic subunit alpha isoform [K00922; EC 2.7.1.153]
* ATG101 (104670650): autophagy-related protein 101 [K19730]
* STX17 (104670787): syntaxin-17 [K08491]
* YKT6 (104671145): synaptobrevin homolog YKT6 [K08516]
* STK11 (104671422): serine/threonine-protein kinase STK11 [K07298; EC 2.7.11.1]
* CFLAR (104671861): CASP8 and FADD-like apoptosis regulator isoform X1 [K04724]
* PRKCD (104672393): protein kinase C delta type isoform X1 [K06068; EC 2.7.11.13]
* WDFY3 (104672943): WD repeat and FYVE domain-containing protein 3 [K22262]
* AKT1 (104673041): RAC-alpha serine/threonine-protein kinase [K04456; EC 2.7.11.1]
* ATG4B (104673099): cysteine protease ATG4B isoform X1 [K08342; EC 3.4.22.-]
* BAD (104673141): bcl2-associated agonist of cell death [K02158]
* NBR1 (104673232): next to BRCA1 gene 1 protein isoform X1 [K17987]
* ATG7 (104673288): ubiquitin-like modifier-activating enzyme ATG7 isoform X1 [K08337]
* RAF1 (104673299): RAF proto-oncogene serine/threonine-protein kinase isoform X2 [K04366; EC 2.7.11.1]
* GABARAP (104673331): gamma-aminobutyric acid receptor-associated protein [K08341]
* GORASP2 (104673529): Golgi reassembly-stacking protein 2 [K26797]
* DAPK1 (104673712): death-associated protein kinase 1 [K08803; EC 2.7.11.1]
* CTSL (104673720): cathepsin L1 [K01365; EC 3.4.22.15]
* 104673976: ubiquitin-40S ribosomal protein S27a [K02977]
* EIF2AK3 (104674177): eukaryotic translation initiation factor 2-alpha kinase 3 isoform X1 [K08860; EC 2.7.11.1]
* ULK1 (104674321): serine/threonine-protein kinase ULK1 isoform X1 [K21357; EC 2.7.11.1]
* VPS16 (104674621): vacuolar protein sorting-associated protein 16 homolog isoform X2 [K20180]
* PTEN (104675158): phosphatidylinositol 3,4,5-trisphosphate 3-phosphatase and dual-specificity protein phosphatase PTEN isoform X1 [K01110; EC 3.1.3.16, 3.1.3.48, 3.1.3.67]
* ATG9B (104675394): autophagy-related protein 9B [K17907]
* ERN1 (104675499): serine/threonine-protein kinase/endoribonuclease IRE1 isoform X1 [K08852; EC 2.7.11.1, 3.1.26.-]
* PIK3R1 (104675620): phosphatidylinositol 3-kinase regulatory subunit alpha isoform X1 [K02649]
* PIK3R4 (104675724): phosphoinositide 3-kinase regulatory subunit 4 [K08333; EC 2.7.11.1]
* AKT2 (104676121): RAC-beta serine/threonine-protein kinase isoform X1 [K04456; EC 2.7.11.1]
* MAPK9 (104676194): mitogen-activated protein kinase 9 isoform X1 [K04440; EC 2.7.11.24]
* SQSTM1 (104676201): sequestosome-1 [K14381]
* IRS4 (104676250): insulin receptor substrate 4 [K17446]
* RUBCN (104676392): run domain Beclin-1-interacting and cysteine-rich domain-containing protein isoform X1 [K19330]
* MAPK1 (104676897): mitogen-activated protein kinase 1 [K04371; EC 2.7.11.24]
* SNAP29 (104676910): synaptosomal-associated protein 29 [K08509]
* PRKAA1 (104676941): 5'-AMP-activated protein kinase catalytic subunit alpha-1 isoform X1 [K07198; EC 2.7.11.31]
* VAMP8 (104677048): vesicle-associated membrane protein 8 [K08512]
* CTSD (104677092): cathepsin D [K01379; EC 3.4.23.5]
* INS (104677102): insulin [K04526]
* IGF1R (104677192): insulin-like growth factor 1 receptor isoform X1 [K05087; EC 2.7.10.1]
* RPS27A (104677290): LOW QUALITY PROTEIN: ubiquitin-40S ribosomal protein S27a [K02977]
* PRKACB (104677489): cAMP-dependent protein kinase catalytic subunit beta isoform X1 [K04345; EC 2.7.11.11]
* PRAP1 (104677644): proline-rich acidic protein 1 [K21250]
* GABARAPL2 (104677847): gamma-aminobutyric acid receptor-associated protein-like 2 [K08341]
* SUPT20H (104677935): transcription factor SPT20 homolog isoform X1 [K21245]
* PLEKHM1 (104678371): pleckstrin homology domain-containing family M member 1 [K23282]
* MAPK8 (104678447): mitogen-activated protein kinase 8 isoform X1 [K04440; EC 2.7.11.24]
* RHEB (104678707): GTP-binding protein Rheb [K07208]
* IGBP1 (104678779): immunoglobulin-binding protein 1 [K17606]
* C9orf72 (104679001): guanine nucleotide exchange C9orf72 homolog isoform X1 [K23609]
* CTSB (104679114): cathepsin B isoform X1 [K01363; EC 3.4.22.1]
* BECN2 (104679208): beclin-2 [K08334]
* MAP1LC3C (104679210): microtubule-associated proteins 1A/1B light chain 3C [K10435]
* IRS2 (104679253): insulin receptor substrate 2 [K07187]
* 104679279: gamma-aminobutyric acid receptor-associated protein-like 3 [K08341]
* RAB39B (104679603): ras-related protein Rab-39B [K07925]
* BECN1 (104680067): beclin-1 isoform X1 [K08334]
* ATG10 (104680194): ubiquitin-like-conjugating enzyme ATG10 [K17888]
* MAP1LC3A (104680509): microtubule-associated proteins 1A/1B light chain 3A [K10435]
* TP53INP2 (104680512): tumor protein p53-inducible nuclear protein 2 isoform X1 [K21247]
* UBA52 (104680628): ubiquitin-60S ribosomal protein L40 isoform X1 [K02927]
* PIK3R2 (104680672): phosphatidylinositol 3-kinase regulatory subunit beta [K02649]
* EPG5 (104680756): ectopic P granules protein 5 homolog isoform X1 [K23883]
* TBK1 (104680828): serine/threonine-protein kinase TBK1 isoform X1 [K05410; EC 2.7.11.10]
* MAPK3 (104681150): LOW QUALITY PROTEIN: mitogen-activated protein kinase 3 [K04371; EC 2.7.11.24]
* UBB (104681436): polyubiquitin-B [K08770]
* TSC2 (104681538): tuberin isoform X1 [K07207]
* MLST8 (104681543): target of rapamycin complex subunit LST8 [K08266]
* TAX1BP1 (104681891): tax1-binding protein 1 isoform X1 [K21347]
* RRAS2 (104681946): ras-related protein R-Ras2 [K07830]
* 104682176: gamma-aminobutyric acid receptor-associated protein [K08341]
* BCL2 (104682248): apoptosis regulator Bcl-2 isoform X1 [K02161]
* PDPK1 (104682713): 3-phosphoinositide-dependent protein kinase 1 [K06276; EC 2.7.11.1]
* 115893258: immunoglobulin-binding protein 1-like isoform X1 [K17606]
* 115893905: RAC-gamma serine/threonine-protein kinase isoform X1 [K04456; EC 2.7.11.1]
* 115894201: ubiquitin-40S ribosomal protein S27a [K02977]
* 115894892: ubiquitin-large subunit ribosomal protein L40e [K02927]
* VPS18 (115897667): vacuolar protein sorting-associated protein 18 homolog [K20181]
* 115898626: transcription factor SPT20 homolog [K21245]
* 115898785: nuclear receptor-binding factor 2 [K21246]

## Compounds on the reference map, across all species
GDP; GTP; Phosphatidylethanolamine; 1-Phosphatidyl-D-myo-inositol; 1-Phosphatidyl-1D-myo-inositol 3-phosphate; Phosphatidylinositol-3,4,5-trisphosphate

## Related pathways
* MAPK signaling pathway; Protein processing in endoplasmic reticulum; Lysosome; mTOR signaling pathway; AMPK signaling pathway; Insulin signaling pathway
